daphnetin modification

Organism: Prunus avium
Source: SweetcherryCyc enzyme list, placed on PMN pathways by enzyme name (computationally predicted pathway/genome database)

Reactions in order:
1. daphnetin + D-glucopyranose => daphnetin-8-glucoside + H2O (EC 2.4.1.-; RXN-13454)
   no enzyme is linked to this step in the database
2. UDP-α-D-glucose + daphnetin => UDP + 4-O- β -D-glucosyl-daphnetin + H+ (EC 2.4.1.126; RXN-13450)
   no enzyme is linked to this step in the database
3. S-adenosyl-L-methionine + daphnetin => S-adenosyl-L-homocysteine + 7-hydroxy-8-methoxycoumarin + H+ (EC 2.1.1.-; RXN-13448)
   no enzyme is linked to this step in the database
4. UDP-α-D-glucose + daphnetin => UDP + 3-O-β-D-glucosyl-daphnetin + H+ (EC 2.4.1.91; RXN-13452)
   enzyme: daphnetin 3-O-glucosyltransferase, encoded by PAV_SC0005693.1_G020.1.MK, PAV_SC0000065.1_G780.1.BR, PAV_SC0008024.1_G020.1.BR, PAV_SC0010427.1_G010.1.BR, PAV_SC0010778.1_G010.1.BR, PAV_SC0000196.1_G010.1.BR, PAV_SC0000196.1_G020.1.MK, PAV_SC0001345.1_G280.1.MK, PAV_SC0001465.1_G140.1.MK

Genes (9): PAV_SC0005693.1_G020.1.MK, PAV_SC0000065.1_G780.1.BR, PAV_SC0008024.1_G020.1.BR, PAV_SC0010427.1_G010.1.BR, PAV_SC0010778.1_G010.1.BR, PAV_SC0000196.1_G010.1.BR, PAV_SC0000196.1_G020.1.MK, PAV_SC0001345.1_G280.1.MK, PAV_SC0001465.1_G140.1.MK

Identifier: PWY-7055
Pathway class: Coumarins Biosynthesis
Linked pathways: daphnetin -> daphnin interconversion
Expected taxonomic range: Spermatophyta
Expected taxonomic range: Spermatophyta
References: PMID 18487633, 12480941, 10403826

Summary (from the reference record of this pathway):
Simple hydroxylated and methoxylated coumarins are widely distributed in plants as well as in microorganisms and animals. Contrary to that the more complex coumarins (e.g. bicoumarins) are often highly specific for certain plant families with only limited knowledge about their metabolic scope or physiological functions. Among the estimated 1000 natural occurring coumarins so far only a minority could be linked to metabolic activities in plants such as growth and development processes, or acting as peroxyl radical scavengers [PMID 12480941] and defense agents. Daphnetin (7,8-dihydroxycoumarin), the aglycone of daphnin, has been first isolated and characterized in Hydrangea macrophylla and later on shown to be present in other plant families as well (e.g. ). Daphnetin has been reported to undergo a variety of metabolic modifications. Besides position specific glycosylation in ring position 3 ([PMID 18487633]), 4 (), 7 () and 8 ( () daphnetin was also the exclusive substrate for a O-methyltransferase forming 7-hydroxy-8-methoxycoumarin (hydrangetin) ([PMID 12480941]). Interestingly, daphnetin had also been reported as a protein kinase inhibitor ([PMID 10403826]). The fact that its methoxylation modulated the kinase inhibition and as a result influenced cold acclimation and photosystem II excitation pressure in rye ([PMID 12480941]) has been discussed as a hormone-like signaling event () which has not been reported for coumarins before.
